Methylglyoxal degradation in Sphingomonas guangdongensis

Class: Secondary metabolite metabolism. Proteins placed by automatic annotation (unreviewed entries).

Sub-pathway: (R)-lactate from methylglyoxal
Step 2 of 2: hydroxyacylglutathione hydrolase (EC 3.1.2.6). Genes: gloB (SAMN06297144_1773, A0A285QXG9)
  an S-(2-hydroxyacyl)glutathione + H2O = a 2-hydroxy carboxylate + glutathione + H(+) [RHEA:21864]
